Organism: Solanum tuberosum
Source: MapMan bin assignment (Mercator4 v7, UniTato)

2 (20):
Soltu.DM.12G028260, Soltu.DM.07G024380, Soltu.DM.01G028270, Soltu.DM.10G004220, Sotub01g046670, Soltu.DM.10G015680, Soltu.DM.12G028090, Soltu.DM.07G019810, Soltu.DM.10G002310, Soltu.DM.12G028180, Soltu.DM.10G029050, Soltu.DM.02G017730, LOC102600779, Soltu.DM.02G029950, Soltu.DM.02G008910, Soltu.DM.12G029640, Soltu.DM.12G028210, Soltu.DM.10G004230, Soltu.DM.06G009790, LOC102594316

Regulatory *(NLD1) (1):
Soltu.DM.04G017410

Regulatory *(Erlin2) (1):
Soltu.DM.05G000750

MapMan bin: Protein homeostasis > ubiquitin-proteasome system > membrane-associated protein degradation > ER-associated protein degradation (ERAD) > Membralin-driven ERAD pathway
Identifier: 19.2.4.2.5
Parent bin: Protein homeostasis > ubiquitin-proteasome system > membrane-associated protein degradation > ER-associated protein degradation (ERAD)
Child terms with annotated genes: 19 > 2 > 4 > 2 > 5 > 2 (20); Protein homeostasis > ubiquitin-proteasome system > membrane-associated protein degradation > ER-associated protein degradation (ERAD) > Membralin-driven ERAD pathway > Membralin regulatory protein *(NLD1) (1); Protein homeostasis > ubiquitin-proteasome system > membrane-associated protein degradation > ER-associated protein degradation (ERAD) > Membralin-driven ERAD pathway > regulatory protein *(Erlin2) (1)
